Organism: Secundilactobacillus oryzae JCM 18671. Proteins placed by automatic annotation (unreviewed entries).

Sub-pathway: L-serine from 3-phospho-D-glycerate
Step 1 of 3: phosphoglycerate dehydrogenase (EC 1.1.1.95); 2-oxoglutarate reductase (EC 1.1.1.399). Genes: serA (LOSG293_020030, A0A081BG97)
  (2R)-3-phosphoglycerate + NAD(+) = 3-phosphooxypyruvate + NADH + H(+) [RHEA:12641]
  (R)-2-hydroxyglutarate + NAD(+) = 2-oxoglutarate + NADH + H(+) [RHEA:49612]
Step 2 of 3: phosphoserine transaminase (EC 2.6.1.52). Genes: serC (LOSG293_020020, A0A081BG96)
  O-phospho-L-serine + 2-oxoglutarate = 3-phosphooxypyruvate + L-glutamate [RHEA:14329]
  4-(phosphooxy)-L-threonine + 2-oxoglutarate = (R)-3-hydroxy-2-oxo-4-phosphooxybutanoate + L-glutamate [RHEA:16573]

Pathway: L-serine biosynthesis (amino-acid biosynthesis) in Secundilactobacillus oryzae JCM 18671.
